Organism: Chelonoidis abingdonii. Proteins placed by automatic annotation (unreviewed entries).

Member: medium-chain acyl-CoA dehydrogenase (EC 1.3.8.7). Genes: ACADM (A0A8C0FZM2)
  hexanoyl-CoA + oxidized [electron-transfer flavoprotein] + H(+) = (2E)-hexenoyl-CoA + reduced [electron-transfer flavoprotein] [RHEA:43464]
  oxidized [electron-transfer flavoprotein] + hexadecanoyl-CoA + H(+) = (2E)-hexadecenoyl-CoA + reduced [electron-transfer flavoprotein] [RHEA:43448]
  tetradecanoyl-CoA + oxidized [electron-transfer flavoprotein] + H(+) = (2E)-tetradecenoyl-CoA + reduced [electron-transfer flavoprotein] [RHEA:47316]
  dodecanoyl-CoA + oxidized [electron-transfer flavoprotein] + H(+) = (2E)-dodecenoyl-CoA + reduced [electron-transfer flavoprotein] [RHEA:47296]
  a medium-chain 2,3-saturated fatty acyl-CoA + oxidized [electron-transfer flavoprotein] + H(+) = a medium-chain (2E)-enoyl-CoA + reduced [electron-transfer flavoprotein] [RHEA:14477]
  pentanoyl-CoA + oxidized [electron-transfer flavoprotein] + H(+) = (2E)-pentenoyl-CoA + reduced [electron-transfer flavoprotein] [RHEA:43456]
  decanoyl-CoA + oxidized [electron-transfer flavoprotein] + H(+) = (2E)-decenoyl-CoA + reduced [electron-transfer flavoprotein] [RHEA:48176]
  octanoyl-CoA + oxidized [electron-transfer flavoprotein] + H(+) = (2E)-octenoyl-CoA + reduced [electron-transfer flavoprotein] [RHEA:48180]
Member: long-chain-acyl-CoA dehydrogenase (EC 1.3.8.8). Genes: ACADL (A0A8C0QQX0)
  hexanoyl-CoA + oxidized [electron-transfer flavoprotein] + H(+) = (2E)-hexenoyl-CoA + reduced [electron-transfer flavoprotein] [RHEA:43464]
  oxidized [electron-transfer flavoprotein] + hexadecanoyl-CoA + H(+) = (2E)-hexadecenoyl-CoA + reduced [electron-transfer flavoprotein] [RHEA:43448]
  tetradecanoyl-CoA + oxidized [electron-transfer flavoprotein] + H(+) = (2E)-tetradecenoyl-CoA + reduced [electron-transfer flavoprotein] [RHEA:47316]
  dodecanoyl-CoA + oxidized [electron-transfer flavoprotein] + H(+) = (2E)-dodecenoyl-CoA + reduced [electron-transfer flavoprotein] [RHEA:47296]
  decanoyl-CoA + oxidized [electron-transfer flavoprotein] + H(+) = (2E)-decenoyl-CoA + reduced [electron-transfer flavoprotein] [RHEA:48176]
  octanoyl-CoA + oxidized [electron-transfer flavoprotein] + H(+) = (2E)-octenoyl-CoA + reduced [electron-transfer flavoprotein] [RHEA:48180]
  eicosanoyl-CoA + oxidized [electron-transfer flavoprotein] + H(+) = (2E)-eicosenoyl-CoA + reduced [electron-transfer flavoprotein] [RHEA:47236]
  octadecanoyl-CoA + oxidized [electron-transfer flavoprotein] + H(+) = (2E)-octadecenoyl-CoA + reduced [electron-transfer flavoprotein] [RHEA:47240]
  a long-chain 2,3-saturated fatty acyl-CoA + oxidized [electron-transfer flavoprotein] + H(+) = a long-chain (2E)-enoyl-CoA + reduced [electron-transfer flavoprotein] [RHEA:17721]
  oxidized [electron-transfer flavoprotein] + (9Z)-octadecenoyl-CoA + H(+) = (2E,9Z)-octadecadienoyl-CoA + reduced [electron-transfer flavoprotein] [RHEA:47300]
  (5Z)-tetradecenoyl-CoA + oxidized [electron-transfer flavoprotein] + H(+) = (2E,5Z)-tetradecadienoyl-CoA + reduced [electron-transfer flavoprotein] [RHEA:47448]
  docosanoyl-CoA + oxidized [electron-transfer flavoprotein] + H(+) = (2E)-docosenoyl-CoA + reduced [electron-transfer flavoprotein] [RHEA:47228]
  tetracosanoyl-CoA + oxidized [electron-transfer flavoprotein] + H(+) = (2E)-tetracosenoyl-CoA + reduced [electron-transfer flavoprotein] [RHEA:47232]
Member: long-chain-acyl-CoA dehydrogenase (EC 1.3.8.8). Genes: ACADL (A0A8C0JB00)
  hexanoyl-CoA + oxidized [electron-transfer flavoprotein] + H(+) = (2E)-hexenoyl-CoA + reduced [electron-transfer flavoprotein] [RHEA:43464]
  oxidized [electron-transfer flavoprotein] + hexadecanoyl-CoA + H(+) = (2E)-hexadecenoyl-CoA + reduced [electron-transfer flavoprotein] [RHEA:43448]
  tetradecanoyl-CoA + oxidized [electron-transfer flavoprotein] + H(+) = (2E)-tetradecenoyl-CoA + reduced [electron-transfer flavoprotein] [RHEA:47316]
  dodecanoyl-CoA + oxidized [electron-transfer flavoprotein] + H(+) = (2E)-dodecenoyl-CoA + reduced [electron-transfer flavoprotein] [RHEA:47296]
  decanoyl-CoA + oxidized [electron-transfer flavoprotein] + H(+) = (2E)-decenoyl-CoA + reduced [electron-transfer flavoprotein] [RHEA:48176]
  octanoyl-CoA + oxidized [electron-transfer flavoprotein] + H(+) = (2E)-octenoyl-CoA + reduced [electron-transfer flavoprotein] [RHEA:48180]
  oxidized [electron-transfer flavoprotein] + (9Z)-octadecenoyl-CoA + H(+) = (2E,9Z)-octadecadienoyl-CoA + reduced [electron-transfer flavoprotein] [RHEA:47300]
  eicosanoyl-CoA + oxidized [electron-transfer flavoprotein] + H(+) = (2E)-eicosenoyl-CoA + reduced [electron-transfer flavoprotein] [RHEA:47236]
  octadecanoyl-CoA + oxidized [electron-transfer flavoprotein] + H(+) = (2E)-octadecenoyl-CoA + reduced [electron-transfer flavoprotein] [RHEA:47240]
  a long-chain 2,3-saturated fatty acyl-CoA + oxidized [electron-transfer flavoprotein] + H(+) = a long-chain (2E)-enoyl-CoA + reduced [electron-transfer flavoprotein] [RHEA:17721]
  (5Z)-tetradecenoyl-CoA + oxidized [electron-transfer flavoprotein] + H(+) = (2E,5Z)-tetradecadienoyl-CoA + reduced [electron-transfer flavoprotein] [RHEA:47448]
  docosanoyl-CoA + oxidized [electron-transfer flavoprotein] + H(+) = (2E)-docosenoyl-CoA + reduced [electron-transfer flavoprotein] [RHEA:47228]
  tetracosanoyl-CoA + oxidized [electron-transfer flavoprotein] + H(+) = (2E)-tetracosenoyl-CoA + reduced [electron-transfer flavoprotein] [RHEA:47232]
Member: long-chain-acyl-CoA dehydrogenase (EC 1.3.8.8). Genes: ACADL (A0A8C0QQZ2)
  hexanoyl-CoA + oxidized [electron-transfer flavoprotein] + H(+) = (2E)-hexenoyl-CoA + reduced [electron-transfer flavoprotein] [RHEA:43464]
  oxidized [electron-transfer flavoprotein] + hexadecanoyl-CoA + H(+) = (2E)-hexadecenoyl-CoA + reduced [electron-transfer flavoprotein] [RHEA:43448]
  tetradecanoyl-CoA + oxidized [electron-transfer flavoprotein] + H(+) = (2E)-tetradecenoyl-CoA + reduced [electron-transfer flavoprotein] [RHEA:47316]
  dodecanoyl-CoA + oxidized [electron-transfer flavoprotein] + H(+) = (2E)-dodecenoyl-CoA + reduced [electron-transfer flavoprotein] [RHEA:47296]
  decanoyl-CoA + oxidized [electron-transfer flavoprotein] + H(+) = (2E)-decenoyl-CoA + reduced [electron-transfer flavoprotein] [RHEA:48176]
  octanoyl-CoA + oxidized [electron-transfer flavoprotein] + H(+) = (2E)-octenoyl-CoA + reduced [electron-transfer flavoprotein] [RHEA:48180]
  oxidized [electron-transfer flavoprotein] + (9Z)-octadecenoyl-CoA + H(+) = (2E,9Z)-octadecadienoyl-CoA + reduced [electron-transfer flavoprotein] [RHEA:47300]
  octadecanoyl-CoA + oxidized [electron-transfer flavoprotein] + H(+) = (2E)-octadecenoyl-CoA + reduced [electron-transfer flavoprotein] [RHEA:47240]
  eicosanoyl-CoA + oxidized [electron-transfer flavoprotein] + H(+) = (2E)-eicosenoyl-CoA + reduced [electron-transfer flavoprotein] [RHEA:47236]
  a long-chain 2,3-saturated fatty acyl-CoA + oxidized [electron-transfer flavoprotein] + H(+) = a long-chain (2E)-enoyl-CoA + reduced [electron-transfer flavoprotein] [RHEA:17721]
  docosanoyl-CoA + oxidized [electron-transfer flavoprotein] + H(+) = (2E)-docosenoyl-CoA + reduced [electron-transfer flavoprotein] [RHEA:47228]
  (5Z)-tetradecenoyl-CoA + oxidized [electron-transfer flavoprotein] + H(+) = (2E,5Z)-tetradecadienoyl-CoA + reduced [electron-transfer flavoprotein] [RHEA:47448]
  tetracosanoyl-CoA + oxidized [electron-transfer flavoprotein] + H(+) = (2E)-tetracosenoyl-CoA + reduced [electron-transfer flavoprotein] [RHEA:47232]
Member: medium-chain acyl-CoA dehydrogenase (EC 1.3.8.7). Genes: ACADM (A0A8C0FZJ6)
  hexanoyl-CoA + oxidized [electron-transfer flavoprotein] + H(+) = (2E)-hexenoyl-CoA + reduced [electron-transfer flavoprotein] [RHEA:43464]
  tetradecanoyl-CoA + oxidized [electron-transfer flavoprotein] + H(+) = (2E)-tetradecenoyl-CoA + reduced [electron-transfer flavoprotein] [RHEA:47316]
  oxidized [electron-transfer flavoprotein] + hexadecanoyl-CoA + H(+) = (2E)-hexadecenoyl-CoA + reduced [electron-transfer flavoprotein] [RHEA:43448]
  dodecanoyl-CoA + oxidized [electron-transfer flavoprotein] + H(+) = (2E)-dodecenoyl-CoA + reduced [electron-transfer flavoprotein] [RHEA:47296]
  a medium-chain 2,3-saturated fatty acyl-CoA + oxidized [electron-transfer flavoprotein] + H(+) = a medium-chain (2E)-enoyl-CoA + reduced [electron-transfer flavoprotein] [RHEA:14477]
  pentanoyl-CoA + oxidized [electron-transfer flavoprotein] + H(+) = (2E)-pentenoyl-CoA + reduced [electron-transfer flavoprotein] [RHEA:43456]
  decanoyl-CoA + oxidized [electron-transfer flavoprotein] + H(+) = (2E)-decenoyl-CoA + reduced [electron-transfer flavoprotein] [RHEA:48176]
  octanoyl-CoA + oxidized [electron-transfer flavoprotein] + H(+) = (2E)-octenoyl-CoA + reduced [electron-transfer flavoprotein] [RHEA:48180]
Member: long-chain-acyl-CoA dehydrogenase (EC 1.3.8.8). Genes: ACADL (A0A8C0J9I3)
  hexanoyl-CoA + oxidized [electron-transfer flavoprotein] + H(+) = (2E)-hexenoyl-CoA + reduced [electron-transfer flavoprotein] [RHEA:43464]
  tetradecanoyl-CoA + oxidized [electron-transfer flavoprotein] + H(+) = (2E)-tetradecenoyl-CoA + reduced [electron-transfer flavoprotein] [RHEA:47316]
  oxidized [electron-transfer flavoprotein] + hexadecanoyl-CoA + H(+) = (2E)-hexadecenoyl-CoA + reduced [electron-transfer flavoprotein] [RHEA:43448]
  dodecanoyl-CoA + oxidized [electron-transfer flavoprotein] + H(+) = (2E)-dodecenoyl-CoA + reduced [electron-transfer flavoprotein] [RHEA:47296]
  decanoyl-CoA + oxidized [electron-transfer flavoprotein] + H(+) = (2E)-decenoyl-CoA + reduced [electron-transfer flavoprotein] [RHEA:48176]
  octanoyl-CoA + oxidized [electron-transfer flavoprotein] + H(+) = (2E)-octenoyl-CoA + reduced [electron-transfer flavoprotein] [RHEA:48180]
  eicosanoyl-CoA + oxidized [electron-transfer flavoprotein] + H(+) = (2E)-eicosenoyl-CoA + reduced [electron-transfer flavoprotein] [RHEA:47236]
  oxidized [electron-transfer flavoprotein] + (9Z)-octadecenoyl-CoA + H(+) = (2E,9Z)-octadecadienoyl-CoA + reduced [electron-transfer flavoprotein] [RHEA:47300]
  a long-chain 2,3-saturated fatty acyl-CoA + oxidized [electron-transfer flavoprotein] + H(+) = a long-chain (2E)-enoyl-CoA + reduced [electron-transfer flavoprotein] [RHEA:17721]
  octadecanoyl-CoA + oxidized [electron-transfer flavoprotein] + H(+) = (2E)-octadecenoyl-CoA + reduced [electron-transfer flavoprotein] [RHEA:47240]
  docosanoyl-CoA + oxidized [electron-transfer flavoprotein] + H(+) = (2E)-docosenoyl-CoA + reduced [electron-transfer flavoprotein] [RHEA:47228]
  (5Z)-tetradecenoyl-CoA + oxidized [electron-transfer flavoprotein] + H(+) = (2E,5Z)-tetradecadienoyl-CoA + reduced [electron-transfer flavoprotein] [RHEA:47448]
  tetracosanoyl-CoA + oxidized [electron-transfer flavoprotein] + H(+) = (2E)-tetracosenoyl-CoA + reduced [electron-transfer flavoprotein] [RHEA:47232]
Member: long-chain-acyl-CoA dehydrogenase (EC 1.3.8.8). Genes: ACADL (A0A8C0J8I3)
  hexanoyl-CoA + oxidized [electron-transfer flavoprotein] + H(+) = (2E)-hexenoyl-CoA + reduced [electron-transfer flavoprotein] [RHEA:43464]
  tetradecanoyl-CoA + oxidized [electron-transfer flavoprotein] + H(+) = (2E)-tetradecenoyl-CoA + reduced [electron-transfer flavoprotein] [RHEA:47316]
  oxidized [electron-transfer flavoprotein] + hexadecanoyl-CoA + H(+) = (2E)-hexadecenoyl-CoA + reduced [electron-transfer flavoprotein] [RHEA:43448]
  dodecanoyl-CoA + oxidized [electron-transfer flavoprotein] + H(+) = (2E)-dodecenoyl-CoA + reduced [electron-transfer flavoprotein] [RHEA:47296]
  decanoyl-CoA + oxidized [electron-transfer flavoprotein] + H(+) = (2E)-decenoyl-CoA + reduced [electron-transfer flavoprotein] [RHEA:48176]
  octanoyl-CoA + oxidized [electron-transfer flavoprotein] + H(+) = (2E)-octenoyl-CoA + reduced [electron-transfer flavoprotein] [RHEA:48180]
  octadecanoyl-CoA + oxidized [electron-transfer flavoprotein] + H(+) = (2E)-octadecenoyl-CoA + reduced [electron-transfer flavoprotein] [RHEA:47240]
  a long-chain 2,3-saturated fatty acyl-CoA + oxidized [electron-transfer flavoprotein] + H(+) = a long-chain (2E)-enoyl-CoA + reduced [electron-transfer flavoprotein] [RHEA:17721]
  oxidized [electron-transfer flavoprotein] + (9Z)-octadecenoyl-CoA + H(+) = (2E,9Z)-octadecadienoyl-CoA + reduced [electron-transfer flavoprotein] [RHEA:47300]
  eicosanoyl-CoA + oxidized [electron-transfer flavoprotein] + H(+) = (2E)-eicosenoyl-CoA + reduced [electron-transfer flavoprotein] [RHEA:47236]
  (5Z)-tetradecenoyl-CoA + oxidized [electron-transfer flavoprotein] + H(+) = (2E,5Z)-tetradecadienoyl-CoA + reduced [electron-transfer flavoprotein] [RHEA:47448]
  docosanoyl-CoA + oxidized [electron-transfer flavoprotein] + H(+) = (2E)-docosenoyl-CoA + reduced [electron-transfer flavoprotein] [RHEA:47228]
  tetracosanoyl-CoA + oxidized [electron-transfer flavoprotein] + H(+) = (2E)-tetracosenoyl-CoA + reduced [electron-transfer flavoprotein] [RHEA:47232]

Pathway: mitochondrial fatty acid beta-oxidation (lipid metabolism) in Chelonoidis abingdonii.
